One subsystem of AGORA2 Alistipes timonensis ERR2221390, a genome-scale metabolic model of Alistipes timonensis ERR2221390, version 2.01: 15 reactions and 13 genes.

reaction | equation | compartment | EC | gene rule | PMID
aldehyde dehydrogenase (aminoacetaldehyde, nad[c]) | Aminoacetaldehyde + H2O + NAD+ <=> Glycine + 2 H+ + NADH | cytosol | 1.2.1.3 | ERR2221390.contigs.RAST.CDS.2018 | -
alcohol dehydrogenase (glycerol) | D-Glyceraldehyde + H+ + NADH <=> Glycerol + NAD+ | cytosol | 1.1.1.1 | ERR2221390.contigs.RAST.CDS.1488 | -
alcohol dehydrogenase (butanol) | butanol + NAD+ <=> Butanal + H+ + NADH | cytosol | 1.1.1.- | ERR2221390.contigs.RAST.CDS.1163 and unknown gene | -
Malic Enzyme (NADP) | L-malate + NADP+ => CO2 + NADPH + Pyruvate | cytosol | 1.1.1.40 | ERR2221390.contigs.RAST.CDS.967 | -
D-Lactate Dehydrogenase | D-lactate + NAD+ <=> H+ + NADH + Pyruvate | cytosol | 1.1.1.28 | ERR2221390.contigs.RAST.CDS.3069 | -
pyruvate formate lyase | CoA + Pyruvate => Acetyl-CoA + Formate | cytosol | 2.3.1.54 | ERR2221390.contigs.RAST.CDS.738 or ERR2221390.contigs.RAST.CDS.737 | -
Pyruvate-flavodoxin oxidoreductase (EC 1.2.7.-) | Acetyl-CoA + CO2 + Reduced ferredoxin <=> CoA + Oxidized ferredoxin + H+ + Pyruvate | cytosol | 1.2.7.1 | ERR2221390.contigs.RAST.CDS.437 | -
pyruvate oxidase | H2O + Pyruvate + Ubiquinone-8 => Acetate + CO2 + Ubiquinol-8 | cytosol | 1.2.2.2 | ERR2221390.contigs.RAST.CDS.561 | -
acetate kinase | Acetate + ATP <=> Acetyl phosphate + ADP | cytosol | 2.7.2.1 | ERR2221390.contigs.RAST.CDS.479 | -
phosphotransacetylase | Acetyl-CoA + phosphate <=> Acetyl phosphate + CoA | cytosol | 2.3.1.8 | - | -
Methylglyoxal Synthase | Dihydroxyacetone phosphate => methylglyoxal + phosphate | cytosol | 4.2.3.3 | ERR2221390.contigs.RAST.CDS.2967 | -
Lactoylglutathione Lyase | Reduced glutathione + methylglyoxal => (R)-S-lactoylglutathionate(1-) | cytosol | 4.4.1.5 | ERR2221390.contigs.RAST.CDS.892 | -
Hydroxyacylglutathione Hydrolase | H2O + (R)-S-lactoylglutathionate(1-) => Reduced glutathione + H+ + D-lactate | cytosol | 3.1.2.6 | ERR2221390.contigs.RAST.CDS.1978 | -
D-Lactate dehydrogenase irreversible | 2 Ferricytochrome c + D-lactate => 2 Ferrocytochrome C + 2 H+ + Pyruvate | cytosol | 1.1.2.4, 1.1.2.5 | ERR2221390.contigs.RAST.CDS.3069 | -
D-lactate dehydrogenase | D-lactate + Ubiquinone-8 => Pyruvate + Ubiquinol-8 | cytosol | 1.1.2.4 | ERR2221390.contigs.RAST.CDS.3069 | -

Subsystem: Pyruvate metabolism